A KEGG organism pathway
Organism: Marinobacterium aestuarii (Prokaryotes > Bacteria > other Gammaproteobacteria > Marinobacterium)
The steps and any description are KEGG's general ones. This genome's genes are matched to them by orthology.

Reaction sequence 1
1. UDP => dUDP. dUDP + Thioredoxin disulfide + H2O <=> Thioredoxin + UDP (R02018, EC 1.17.4.1). Catalysed by ribonucleoside-diphosphate reductase alpha chain: A8C75_06330; ribonucleoside-diphosphate reductase beta chain: A8C75_06335.
2. dUDP <=> dUTP. ATP + dUDP <=> ADP + dUTP (R02331, EC 2.7.4.6). Catalysed by nucleoside-diphosphate kinase: A8C75_17450.
3. dUTP => dUMP. dUTP + H2O <=> dUMP + Diphosphate (R02100, EC 3.6.1.23). Catalysed by dUTP diphosphatase: A8C75_20270.
4. dUMP => dTMP. dUMP + 5,10-Methylenetetrahydrofolate <=> Dihydrofolate + dTMP (R02101, EC 2.1.1.45). Catalysed by thymidylate synthase: A8C75_21560.
5. dTMP => dTDP. ATP + dTMP <=> ADP + dTDP (R02094, EC 2.7.4.9). Catalysed by dTMP kinase: A8C75_09365.
6. dTDP <=> dTTP. ATP + dTDP <=> ADP + dTTP (R02093, EC 2.7.4.6). Catalysed by nucleoside-diphosphate kinase: A8C75_17450.

Reaction sequence 2
1. UMP <=> UDP. ATP + UMP <=> ADP + UDP (R00158, EC 2.7.4.22). Catalysed by uridylate kinase: A8C75_02900.
2. UDP <=> UTP. ATP + UDP <=> ADP + UTP (R00156, EC 2.7.4.6). Catalysed by nucleoside-diphosphate kinase: A8C75_17450.
3. UTP => CTP. ATP + UTP + Ammonia <=> ADP + Orthophosphate + CTP (R00571, EC 6.3.4.2). Catalysed by CTP synthase: A8C75_02975. Alternatively: ATP + UTP + L-Glutamine + H2O <=> ADP + Orthophosphate + CTP + L-Glutamate (R00573, EC 6.3.4.2). Catalysed by CTP synthase: A8C75_02975.
4. CTP <=> CDP. ATP + CDP <=> ADP + CTP (R00570, EC 2.7.4.6). Catalysed by nucleoside-diphosphate kinase: A8C75_17450.

Reaction sequence 3
1. ADP => dADP. dADP + Thioredoxin disulfide + H2O <=> Thioredoxin + ADP (R02017, EC 1.17.4.1). Catalysed by ribonucleoside-diphosphate reductase alpha chain: A8C75_06330; ribonucleoside-diphosphate reductase beta chain: A8C75_06335.
2. dADP => dATP. ATP + dADP <=> ADP + dATP (R01137, EC 2.7.4.6). Catalysed by nucleoside-diphosphate kinase: A8C75_17450.
3. New starting compound: GDP => dGDP. dGDP + Thioredoxin disulfide + H2O <=> GDP + Thioredoxin (R02019, EC 1.17.4.1). Catalysed by ribonucleoside-diphosphate reductase alpha chain: A8C75_06330; ribonucleoside-diphosphate reductase beta chain: A8C75_06335.
4. dGDP => dGTP. ATP + dGDP <=> ADP + dGTP (R01857, EC 2.7.4.6). Catalysed by nucleoside-diphosphate kinase: A8C75_17450.
5. New starting compound: CDP => dCDP. dCDP + Thioredoxin disulfide + H2O <=> Thioredoxin + CDP (R02024, EC 1.17.4.1). Catalysed by ribonucleoside-diphosphate reductase alpha chain: A8C75_06330; ribonucleoside-diphosphate reductase beta chain: A8C75_06335.
6. dCDP <=> dCTP. ATP + dCDP <=> ADP + dCTP (R02326, EC 2.7.4.6). Catalysed by nucleoside-diphosphate kinase: A8C75_17450.
7. New starting compound: UDP => dUDP. Reaction R02018 (A8C75_06330, A8C75_06335), as in step 1 of reaction sequence 1.
8. dUDP <=> dUTP. Reaction R02331 (A8C75_17450), as in step 2 of reaction sequence 1.

Reaction sequence 4
1. L-Glutamine => Carbamoyl phosphate. 2 ATP + L-Glutamine + HCO3- + H2O <=> 2 ADP + Orthophosphate + L-Glutamate + Carbamoyl phosphate (R00575, EC 6.3.5.5). Catalysed by carbamoyl-phosphate synthase large subunit: A8C75_22315; carbamoyl-phosphate synthase small subunit: A8C75_22320.
2. Carbamoyl phosphate => N-Carbamoyl-L-aspartate. Carbamoyl phosphate + L-Aspartate <=> Orthophosphate + N-Carbamoyl-L-aspartate (R01397, EC 2.1.3.2). Catalysed by aspartate carbamoyltransferase catalytic subunit: A8C75_01450.
3. N-Carbamoyl-L-aspartate <=> (S)-Dihydroorotate. (S)-Dihydroorotate + H2O <=> N-Carbamoyl-L-aspartate (R01993, EC 3.5.2.3). Catalysed by dihydroorotase: A8C75_01445, A8C75_12275.
4. (S)-Dihydroorotate <=> Orotate. (S)-Dihydroorotate + Quinone <=> Orotate + Hydroquinone (R01868, EC 1.3.5.2). Catalysed by dihydroorotate dehydrogenase: A8C75_07465.
5. Orotate + 5-Phospho-alpha-D-ribose 1-diphosphate <=> Orotidine 5'-phosphate. Orotidine 5'-phosphate + Diphosphate <=> Orotate + 5-Phospho-alpha-D-ribose 1-diphosphate (R01870, EC 2.4.2.10). Catalysed by orotate phosphoribosyltransferase: A8C75_22000.
6. Orotidine 5'-phosphate => UMP. Orotidine 5'-phosphate <=> UMP + CO2 (R00965, EC 4.1.1.23). Catalysed by orotidine-5'-phosphate decarboxylase: A8C75_05040.

Reaction sequence 5 (genes listed for only part of it)
1. Uracil <=> 5,6-Dihydrouracil. Reaction R00978 or R00977. No gene is listed for this step.
2. 5,6-Dihydrouracil <=> 3-Ureidopropionate. 5,6-Dihydrouracil + H2O <=> 3-Ureidopropionate (R02269, EC 3.5.2.2). Catalysed by dihydropyrimidinase: A8C75_03665, A8C75_17740.
3. 3-Ureidopropionate => beta-Alanine. 3-Ureidopropionate + H2O <=> beta-Alanine + CO2 + Ammonia (R00905, EC 3.5.1.6). Catalysed by beta-ureidopropionase / N-carbamoyl-L-amino-acid hydrolase: A8C75_03600, A8C75_14405.
4. New starting compound: Thymine <=> (R)-5,6-Dihydrothymine. Reaction R01415 or R11026. No gene is listed for this step.
5. (R)-5,6-Dihydrothymine <=> (R)-3-Ureidoisobutyrate. (R)-5,6-Dihydrothymine + H2O <=> (R)-3-Ureidoisobutyrate (R03055, EC 3.5.2.2). Catalysed by dihydropyrimidinase: A8C75_03665, A8C75_17740.
6. (R)-3-Ureidoisobutyrate => (R)-3-Amino-2-methylpropanoate. (R)-3-Ureidoisobutyrate + H2O <=> (R)-3-Amino-2-methylpropanoate + CO2 + Ammonia (R04666, EC 3.5.1.6). Catalysed by beta-ureidopropionase / N-carbamoyl-L-amino-acid hydrolase: A8C75_03600, A8C75_14405.

Further reactions
- Uracil => UMP. UMP + Diphosphate <=> Uracil + 5-Phospho-alpha-D-ribose 1-diphosphate (R00966, EC 2.4.2.9). Catalysed by uracil phosphoribosyltransferase: A8C75_17130; pyrimidine operon attenuation protein / uracil phosphoribosyltransferase: A8C75_01455.
- UMP => Uridine. UMP + H2O <=> Uridine + Orthophosphate (R00963, EC 3.1.3.5). Catalysed by 5'/3'-nucleotidase: A8C75_02995.
- UMP => Uracil. UMP + H2O <=> Uracil + D-Ribose 5-phosphate (R12955, EC 3.2.2.10). Catalysed by pyrimidine/purine-5'-nucleotide nucleosidase: A8C75_07175.
- Uridine <=> Uracil. Uridine + Orthophosphate <=> Uracil + alpha-D-Ribose 1-phosphate (R01876, EC 2.4.2.2). Catalysed by purine/pyrimidine-nucleoside phosphorylase: A8C75_01855.
- dUMP => dUDP. ATP + dUMP <=> ADP + dUDP (R02098, EC 2.7.4.9). Catalysed by dTMP kinase: A8C75_09365.
- dUMP => Deoxyuridine. dUMP + H2O <=> Deoxyuridine + Orthophosphate (R02102, EC 3.1.3.5). Catalysed by 5'/3'-nucleotidase: A8C75_02995.
- dTMP => Thymidine. dTMP + H2O <=> Thymidine + Orthophosphate (R01569, EC 3.1.3.5). Catalysed by 5'/3'-nucleotidase: A8C75_02995.
- dTMP => Thymine. dTMP + H2O <=> Thymine + 2-Deoxy-D-ribose 1-phosphate (R12956, EC 3.2.2.10). Catalysed by pyrimidine/purine-5'-nucleotide nucleosidase: A8C75_07175.
- Thymidine <=> Thymine + 2-Deoxy-D-ribose 1-phosphate. Thymidine + Orthophosphate <=> Thymine + 2-Deoxy-D-ribose 1-phosphate (R01570, EC 2.4.2.2). Catalysed by purine/pyrimidine-nucleoside phosphorylase: A8C75_01855.
- dTTP => dTMP. dTTP + H2O <=> dTMP + Diphosphate (R11323, EC 3.6.1.9, 3.6.1.-). Catalysed by nucleoside triphosphate diphosphatase: A8C75_17295; nucleoside triphosphate pyrophosphatase: A8C75_05735.
- UTP => UMP. UTP + H2O <=> UMP + Diphosphate (R00662, EC 3.6.1.9, 3.6.1.-). Catalysed by nucleoside triphosphate diphosphatase: A8C75_17295; nucleoside triphosphate pyrophosphatase: A8C75_05735.
- CTP => CMP. CTP + H2O <=> CMP + Diphosphate (R00515, EC 3.6.1.9, 3.6.1.-). Catalysed by nucleoside triphosphate diphosphatase: A8C75_17295; nucleoside triphosphate pyrophosphatase: A8C75_05735.
- CMP => Cytosine. CMP + H2O <=> Cytosine + D-Ribose 5-phosphate (R00510, EC 3.2.2.10). Catalysed by pyrimidine/purine-5'-nucleotide nucleosidase: A8C75_07175.
- Cytosine => Uracil. Cytosine + H2O <=> Uracil + Ammonia (R00974, EC 3.5.4.1). Catalysed by cytosine/creatinine deaminase: A8C75_19535.
- Cytosine <=> Cytidine. Cytidine + Orthophosphate <=> Cytosine + alpha-D-Ribose 1-phosphate (R02296, EC 2.4.2.2). Catalysed by purine/pyrimidine-nucleoside phosphorylase: A8C75_01855.
- CMP => Cytidine. CMP + H2O <=> Cytidine + Orthophosphate (R00511, EC 3.1.3.5). Catalysed by 5'/3'-nucleotidase: A8C75_02995.
- CMP <=> CDP. ATP + CMP <=> ADP + CDP (R00512, EC 2.7.4.25). Catalysed by CMP/dCMP kinase: A8C75_05020.
- dCMP => Deoxycytidine. dCMP + H2O <=> Deoxycytidine + Orthophosphate (R01664, EC 3.1.3.5). Catalysed by 5'/3'-nucleotidase: A8C75_02995.
- dCMP <=> dCDP. ATP + dCMP <=> ADP + dCDP (R01665, EC 2.7.4.25). Catalysed by CMP/dCMP kinase: A8C75_05020.
- 2'-Deoxy-5-hydroxymethylcytidine-5'-diphosphate => 2'-Deoxy-5-hydroxymethylcytidine-5'-triphosphate. 2'-Deoxy-5-hydroxymethylcytidine-5'-diphosphate + ATP <=> 2'-Deoxy-5-hydroxymethylcytidine-5'-triphosphate + ADP (R00139, EC 2.7.4.6). Catalysed by nucleoside-diphosphate kinase: A8C75_17450.
- dCTP => dUTP. dCTP + H2O <=> dUTP + Ammonia (R02325, EC 3.5.4.13). Catalysed by dCTP deaminase: dcd (A8C75_14915).
- 5-Methylcytosine => Thymine. 5-Methylcytosine + H2O <=> Thymine + Ammonia (R01411, EC 3.5.4.1). Catalysed by cytosine/creatinine deaminase: A8C75_19535.
- 3'-UMP => Uridine. 3'-UMP + H2O <=> Uridine + Orthophosphate (R01877, EC 3.1.3.6). Catalysed by 5'/3'-nucleotidase: A8C75_02995.
- 3'-CMP => Cytidine. 3'-CMP + H2O <=> Cytidine + Orthophosphate (R02370, EC 3.1.3.6). Catalysed by 5'/3'-nucleotidase: A8C75_02995.

The pathway described above: Pyrimidine metabolism - Marinobacterium aestuarii
KEGG pathway mars00240
Class: Metabolism > Nucleotide metabolism

Modules complete in this genome
- Pyrimidine ribonucleotide biosynthesis, UMP => UDP/UTP,CDP/CTP (M00052)
- Deoxyribonucleotide biosynthesis, ADP/GDP/CDP/UDP => dATP/dGTP/dCTP/dUTP (M00053)
- Pyrimidine deoxyribonucleotide biosynthesis, UDP => dTTP (M00938)
